One subsystem of EMBL GEMs Hydrogenimonas thermophila EP1 55 1, a genome-scale metabolic model of Hydrogenimonas thermophila EP1 55 1: 5 reactions and 6 genes.
The model file names no subsystems; reactions are grouped by the subsystem or pathway that their identifiers have in BiGG, VMH, KEGG or MetaCyc, so a group may be only a fragment of its pathway.

1. Glutamine synthetase, EC 6.3.1.2
   ATP + L-Glutamate + Ammonium => ADP + L-Glutamine + H+ + Phosphate  (cytosol)
   Genes: WP_092913266.1

2. Glutaminase, EC 6.3.5.5
   L-Glutamine + H2O => L-Glutamate + Ammonium  (cytosol)
   Genes: WP_092912497.1

3. Glutamate Decarboxylase, EC 4.1.1.15
   L-Glutamate + H+ => 4-Aminobutanoate + CO2  (cytosol)
   Genes: WP_092912421.1

4. Glutamate dehydrogenase  NAD, EC 1.4.1.4
   L-Glutamate + H2O + Nicotinamide adenine dinucleotide => 2-Oxoglutarate + H+ + Nicotinamide adenine dinucleotide - reduced + Ammonium  (cytosol)
   Genes: WP_092913215.1

5. Glutamate synthase (NADPH), EC 1.4.1.13
   2-Oxoglutarate + L-Glutamine + H+ + Nicotinamide adenine dinucleotide phosphate - reduced => 2 L-Glutamate + Nicotinamide adenine dinucleotide phosphate  (cytosol)
   Genes: WP_092911177.1 and WP_092911179.1

Genes: WP_092913266.1, WP_092912421.1, WP_092913215.1, WP_092912497.1, WP_092911177.1, WP_092911179.1

Subsystem: Glutamate metabolism